# RNA biosynthesis > transcriptional regulation > B3  transcription factor superfamily > transcription factor (LAV-VAL)

Organism: Eragrostis curvula
Source: MapMan bin assignment (PLAZA 5.0)

Genes assigned to this bin (3):
- EJB05_10530
- EJB05_11779
- EJB05_58010

Identifier: 15.5.5.4
Parent bin: RNA biosynthesis > transcriptional regulation > B3  transcription factor superfamily
